# Valine, leucine and isoleucine degradation - Ruania alkalisoli
KEGG pathway halt00280
Organism: Ruania alkalisoli (Prokaryotes > Bacteria > Actinomycetota > Ruania)
The steps and any description are KEGG's general ones. This genome's genes are matched to them by orthology.
Class: Metabolism > Amino acid metabolism

## Leucine degradation, leucine => acetoacetate + acetyl-CoA (module M00036, partly present)
Step 1: L-Leucine <=> 4-Methyl-2-oxopentanoate. L-Leucine + 2-Oxoglutarate <=> 4-Methyl-2-oxopentanoate + L-Glutamate (R01090, EC 2.6.1.42). Catalysed by branched-chain amino acid aminotransferase: IM660_12875, IM660_12880.
Step 2: 4-Methyl-2-oxopentanoate + Enzyme N6-(lipoyl)lysine => [Dihydrolipoyllysine-residue (2-methylpropanoyl)transferase] S-(3-methylbutanoyl)dihydrolipoyllysine. 4-Methyl-2-oxopentanoate + Thiamin diphosphate <=> 3-Methyl-1-hydroxybutyl-ThPP + CO2 (R07601, EC 1.2.4.4). Catalysed by 2-oxoisovalerate dehydrogenase E1 component subunit alpha: pdhA (IM660_18295); 2-oxoisovalerate dehydrogenase E1 component subunit beta: IM660_18290. Then: 3-Methyl-1-hydroxybutyl-ThPP + Enzyme N6-(lipoyl)lysine <=> [Dihydrolipoyllysine-residue (2-methylpropanoyl)transferase] S-(3-methylbutanoyl)dihydrolipoyllysine + Thiamin diphosphate (R07602, EC 1.2.4.4). Catalysed by 2-oxoisovalerate dehydrogenase E1 component subunit alpha: pdhA; 2-oxoisovalerate dehydrogenase E1 component subunit beta: IM660_18290.
Step 3: [Dihydrolipoyllysine-residue (2-methylpropanoyl)transferase] S-(3-methylbutanoyl)dihydrolipoyllysine => 3-Methylbutanoyl-CoA + Enzyme N6-(dihydrolipoyl)lysine. 3-Methylbutanoyl-CoA + Enzyme N6-(dihydrolipoyl)lysine <=> CoA + [Dihydrolipoyllysine-residue (2-methylpropanoyl)transferase] S-(3-methylbutanoyl)dihydrolipoyllysine (R04097, EC 2.3.1.168). Catalysed by 2-oxoisovalerate dehydrogenase E2 component (dihydrolipoyl transacylase): IM660_18285.
Step 4: Enzyme N6-(dihydrolipoyl)lysine => Enzyme N6-(lipoyl)lysine. Enzyme N6-(dihydrolipoyl)lysine + NAD+ <=> Enzyme N6-(lipoyl)lysine + NADH + H+ (R07618, EC 1.8.1.4). Catalysed by dihydrolipoyl dehydrogenase: lpdA (IM660_18980), lpdA (IM660_10555).
Step 5: From the product of step 3: 3-Methylbutanoyl-CoA => 3-Methylcrotonyl-CoA. Reaction R04095. No gene is listed for this step.
Step 6: 3-Methylcrotonyl-CoA => 3-Methylglutaconyl-CoA. ATP + 3-Methylcrotonyl-CoA + HCO3- <=> ADP + Orthophosphate + 3-Methylglutaconyl-CoA (R04138, EC 6.4.1.4). Catalysed by 3-methylcrotonyl-CoA carboxylase alpha subunit: IM660_07230; 3-methylcrotonyl-CoA carboxylase beta subunit: IM660_07225.
Step 7: 3-Methylglutaconyl-CoA <=> (S)-3-Hydroxy-3-methylglutaryl-CoA. Reaction R02085. No gene is listed for this step.
Step 8: (S)-3-Hydroxy-3-methylglutaryl-CoA => Acetoacetate. Reaction R01360. No gene is listed for this step.

## Further reactions
- Propanoyl-CoA => (S)-Methylmalonyl-CoA. ATP + Propanoyl-CoA + HCO3- <=> ADP + Orthophosphate + (S)-Methylmalonyl-CoA (R01859, EC 6.4.1.3). Catalysed by acetyl-CoA/propionyl-CoA/long-chain acyl-CoA carboxylase, biotin carboxylase, biotin carboxyl carrier protein: IM660_14375; propionyl-CoA/long-chain acyl-CoA carboxylase carboxyl transferase subunit: IM660_14295.
- 3-Methyl-2-oxobutanoic acid + Thiamin diphosphate => 2-Methyl-1-hydroxypropyl-ThPP. 3-Methyl-2-oxobutanoic acid + Thiamin diphosphate <=> 2-Methyl-1-hydroxypropyl-ThPP + CO2 (R07599, EC 1.2.4.4). Catalysed by 2-oxoisovalerate dehydrogenase E1 component subunit alpha: pdhA; 2-oxoisovalerate dehydrogenase E1 component subunit beta: IM660_18290.
- 2-Methyl-1-hydroxypropyl-ThPP + Enzyme N6-(lipoyl)lysine <=> [Dihydrolipoyllysine-residue (2-methylpropanoyl)transferase] S-(2-methylpropanoyl)dihydrolipoyllysine + Thiamin diphosphate (R07600, EC 1.2.4.4). Catalysed by 2-oxoisovalerate dehydrogenase E1 component subunit alpha: pdhA; 2-oxoisovalerate dehydrogenase E1 component subunit beta: IM660_18290.
- (S)-3-Methyl-2-oxopentanoic acid + Thiamin diphosphate => 2-Methyl-1-hydroxybutyl-ThPP. (S)-3-Methyl-2-oxopentanoic acid + Thiamin diphosphate <=> 2-Methyl-1-hydroxybutyl-ThPP + CO2 (R07603, EC 1.2.4.4). Catalysed by 2-oxoisovalerate dehydrogenase E1 component subunit alpha: pdhA; 2-oxoisovalerate dehydrogenase E1 component subunit beta: IM660_18290.
- Enzyme N6-(lipoyl)lysine + 2-Methyl-1-hydroxybutyl-ThPP => [Dihydrolipoyllysine-residue (2-methylpropanoyl)transferase] S-(2-methylbutanoyl)dihydrolipoyllysine + Thiamin diphosphate. 2-Methyl-1-hydroxybutyl-ThPP + Enzyme N6-(lipoyl)lysine <=> [Dihydrolipoyllysine-residue (2-methylpropanoyl)transferase] S-(2-methylbutanoyl)dihydrolipoyllysine + Thiamin diphosphate (R07604, EC 1.2.4.4). Catalysed by 2-oxoisovalerate dehydrogenase E1 component subunit alpha: pdhA; 2-oxoisovalerate dehydrogenase E1 component subunit beta: IM660_18290.
- [Dihydrolipoyllysine-residue (2-methylpropanoyl)transferase] S-(2-methylbutanoyl)dihydrolipoyllysine => (S)-2-Methylbutanoyl-CoA + Enzyme N6-(dihydrolipoyl)lysine. (S)-2-Methylbutanoyl-CoA + Enzyme N6-(dihydrolipoyl)lysine <=> CoA + [Dihydrolipoyllysine-residue (2-methylpropanoyl)transferase] S-(2-methylbutanoyl)dihydrolipoyllysine (R03174, EC 2.3.1.168). Catalysed by 2-oxoisovalerate dehydrogenase E2 component (dihydrolipoyl transacylase): IM660_18285.
- (S)-2-Methylbutanoyl-CoA => 2-Methylbut-2-enoyl-CoA. (S)-2-Methylbutanoyl-CoA + Acceptor <=> 2-Methylbut-2-enoyl-CoA + Reduced acceptor (R03172, EC 1.3.8.5). Catalysed by short-chain 2-methylacyl-CoA dehydrogenase: IM660_07235.
- 2-Methylacetoacetyl-CoA => Propanoyl-CoA + Acetyl-CoA. Propanoyl-CoA + Acetyl-CoA <=> CoA + 2-Methylacetoacetyl-CoA (R00927, EC 2.3.1.16). Catalysed by acetyl-CoA acyltransferase: IM660_10165.
- Acetyl-CoA <=> Acetoacetyl-CoA. 2 Acetyl-CoA <=> CoA + Acetoacetyl-CoA (R00238, EC 2.3.1.16, 2.3.1.9). Catalysed by acetyl-CoA C-acetyltransferase: IM660_16760, IM660_17650; acetyl-CoA acyltransferase: IM660_10165.
- [Dihydrolipoyllysine-residue (2-methylpropanoyl)transferase] S-(2-methylpropanoyl)dihydrolipoyllysine => 2-Methylpropanoyl-CoA + Enzyme N6-(dihydrolipoyl)lysine. 2-Methylpropanoyl-CoA + Enzyme N6-(dihydrolipoyl)lysine <=> CoA + [Dihydrolipoyllysine-residue (2-methylpropanoyl)transferase] S-(2-methylpropanoyl)dihydrolipoyllysine (R02662, EC 2.3.1.168). Catalysed by 2-oxoisovalerate dehydrogenase E2 component (dihydrolipoyl transacylase): IM660_18285.
- 2-Methylpropanoyl-CoA => 2-Methylprop-2-enoyl-CoA. 2-Methylpropanoyl-CoA + Acceptor <=> 2-Methylprop-2-enoyl-CoA + Reduced acceptor (R02661, EC 1.3.8.5). Catalysed by short-chain 2-methylacyl-CoA dehydrogenase: IM660_07235.
- (S)-Methylmalonate semialdehyde => Methylmalonate. (S)-Methylmalonate semialdehyde + NAD+ + H2O <=> Methylmalonate + NADH + H+ (R03869, EC 1.2.1.3). Catalysed by aldehyde dehydrogenase (NAD+): IM660_05595.
- Acetoacetate <=> Acetoacetyl-CoA. Succinyl-CoA + Acetoacetate <=> Succinate + Acetoacetyl-CoA (R00410, EC 2.8.3.5). Catalysed by 3-oxoacid CoA-transferase subunit A: IM660_17660; 3-oxoacid CoA-transferase subunit B: IM660_17655.
- L-Valine <=> 3-Methyl-2-oxobutanoic acid. L-Valine + 2-Oxoglutarate <=> 3-Methyl-2-oxobutanoic acid + L-Glutamate (R01214, EC 2.6.1.42). Catalysed by branched-chain amino acid aminotransferase: IM660_12875, IM660_12880.
- 2-Methyl-3-oxopropanoate => Propanoyl-CoA. 2-Methyl-3-oxopropanoate + CoA + NAD+ <=> Propanoyl-CoA + CO2 + NADH + H+ (R00922, EC 1.2.1.27). Catalysed by malonate-semialdehyde dehydrogenase (acetylating) / methylmalonate-semialdehyde dehydrogenase: IM660_15820, mmsA (IM660_04910), IM660_07350.
- L-Isoleucine <=> (S)-3-Methyl-2-oxopentanoic acid. L-Isoleucine + 2-Oxoglutarate <=> (S)-3-Methyl-2-oxopentanoic acid + L-Glutamate (R02199, EC 2.6.1.42). Catalysed by branched-chain amino acid aminotransferase: IM660_12875, IM660_12880.

## Compounds on the reference map, across all species
Acetyl-CoA; Thiamin diphosphate; Succinyl-CoA; Propanoyl-CoA; L-Leucine; 3-Methyl-2-oxobutanoic acid; Acetoacetate; L-Valine; 4-Methyl-2-oxopentanoate; Acetoacetyl-CoA; 2-Methyl-3-oxopropanoate; (S)-3-Hydroxy-3-methylglutaryl-CoA; L-Isoleucine; 2-Methylpropanoyl-CoA; (S)-3-Methyl-2-oxopentanoic acid; (S)-Methylmalonyl-CoA; (R)-3-Amino-2-methylpropanoate; (R)-Methylmalonyl-CoA; Methylmalonate; 3-Methylbutanoyl-CoA; 3-Methylcrotonyl-CoA; 3-Methylglutaconyl-CoA; L-3-Aminoisobutanoate; 2-Methylacetoacetyl-CoA; 2-Methylbut-2-enoyl-CoA; 2-Methylprop-2-enoyl-CoA; (2S,3S)-3-Hydroxy-2-methylbutanoyl-CoA; Branched chain fatty acid; 3-Hydroxyisovaleryl-CoA; (S)-3-Hydroxyisobutyryl-CoA; (S)-3-Hydroxyisobutyrate; (S)-Methylmalonate semialdehyde; Enzyme N6-(lipoyl)lysine; Enzyme N6-(dihydrolipoyl)lysine; 3-Methyl-1-hydroxybutyl-ThPP; [Dihydrolipoyllysine-residue (2-methylpropanoyl)transferase] S-(3-methylbutanoyl)dihydrolipoyllysine; 2-Methyl-1-hydroxypropyl-ThPP; [Dihydrolipoyllysine-residue (2-methylpropanoyl)transferase] S-(2-methylpropanoyl)dihydrolipoyllysine; 2-Methyl-1-hydroxybutyl-ThPP; [Dihydrolipoyllysine-residue (2-methylpropanoyl)transferase] S-(2-methylbutanoyl)dihydrolipoyllysine; (S)-2-Methylbutanoyl-CoA; 3-Hydroxyisovalerate

## Related pathways
- Citrate cycle (TCA cycle); Pyrimidine metabolism; Valine, leucine and isoleucine biosynthesis; Propanoate metabolism; Terpenoid backbone biosynthesis
